Glycolysis in Simkania negevensis Z

Class: Carbohydrate degradation. Proteins placed by automatic annotation (unreviewed entries).

Sub-pathway: D-glyceraldehyde 3-phosphate and glycerone phosphate from D-glucose
Step 2 of 4: glucose-6-phosphate isomerase (EC 5.3.1.9). Genes: pgi (SNE_A12670, F8L8K9)
  alpha-D-glucose 6-phosphate = beta-D-fructose 6-phosphate [RHEA:11816]
Step 3 of 4: diphosphate--fructose-6-phosphate 1-phosphotransferase (EC 2.7.1.90). Genes: pFP-BETA (SNE_A09660, F8L7U2)
  beta-D-fructose 6-phosphate + diphosphate = beta-D-fructose 1,6-bisphosphate + phosphate + H(+) [RHEA:13613]

Sub-pathway: D-glyceraldehyde 3-phosphate from glycerone phosphate
Step 1 of 1: triose-phosphate isomerase (EC 5.3.1.1). Genes: tpiA (SNE_A08910, F8L7N4)
  D-glyceraldehyde 3-phosphate = dihydroxyacetone phosphate [RHEA:18585]

Sub-pathway: pyruvate from D-glyceraldehyde 3-phosphate
Step 2 of 5: phosphoglycerate kinase (EC 2.7.2.3). Genes: pgk (SNE_A22100, F8L451)
  (2R)-3-phosphoglycerate + ATP = (2R)-3-phospho-glyceroyl phosphate + ADP [RHEA:14801]
Step 3 of 5: phosphoglycerate mutase (2,3-diphosphoglycerate-dependent) (EC 5.4.2.11); phosphoglycerate mutase (2,3-diphosphoglycerate-independent) (EC 5.4.2.12). Genes: gpmA (SNE_A03070, F8L628)
  (2R)-2-phosphoglycerate = (2R)-3-phosphoglycerate [RHEA:15901]
Step 4 of 5: phosphopyruvate hydratase (EC 4.2.1.11). Genes: eno (SNE_A22490, F8L481)
  (2R)-2-phosphoglycerate = phosphoenolpyruvate + H2O [RHEA:10164]
Step 5 of 5: pyruvate kinase (EC 2.7.1.40). Genes: pyk (SNE_A08670, F8L7L1)
  pyruvate + ATP = phosphoenolpyruvate + ADP + H(+) [RHEA:18157]
